# Nucleotide excision repair - Lactobacillus jensenii
KEGG pathway lje03420
Organism: Lactobacillus jensenii (Prokaryotes > Bacteria > Bacilli > Lactobacillus)
Projected from a reference pathway through KEGG orthologs, so not all of it need apply to this organism.
Class: Genetic Information Processing > Replication and repair

Nucleotide excision repair (NER) is a mechanism to recognize and repair bulky DNA damage caused by compounds, environmental carcinogens, and exposure to UV-light. In humans hereditary defects in the NER pathway are linked to at least three diseases: xeroderma pigmentosum (XP), Cockayne syndrome (CS), and trichothiodystrophy (TTD). The repair of damaged DNA involves at least 30 polypeptides within two different sub-pathways of NER known as transcription-coupled repair (TCR-NER) and global genome repair (GGR-NER). TCR refers to the expedited repair of lesions located in the actively transcribed strand of genes by RNA polymerase II (RNAP II). In GGR-NER the first step of damage recognition involves XPC-hHR23B complex together with XPE complex (in prokaryotes, uvrAB complex). The following steps of GGR-NER and TCR-NER are similar.

## Genes
  BUE77_01705: transcription-repair coupling factor [K03723; EC 5.6.2.4]
  BUE77_03235: excinuclease ABC subunit A [K03701]
  BUE77_02450: excinuclease ABC subunit A [K03701]
  BUE77_03230: excinuclease ABC subunit B [K03702]
  BUE77_05580: excinuclease ABC subunit C [K03703]
  BUE77_07225: ATP-dependent DNA helicase PcrA [K03657; EC 5.6.2.4]
  BUE77_07590: ATP-dependent DNA helicase [K03657; EC 5.6.2.4]
  BUE77_06465: DNA polymerase I [K02335; EC 2.7.7.7]
  BUE77_07220: DNA ligase (NAD(+)) LigA [K01972; EC 6.5.1.2]
